# NOD-like receptor signaling pathway - Anolis carolinensis (green anole)
KEGG pathway acs04621
Organism: Anolis carolinensis (green anole) (Eukaryotes > Animals > Reptiles > Squamata)
Genes are placed on KEGG's reference pathway by orthology. The organism may not use every step.
Class: Organismal Systems > Immune system

Interactions and regulation (reference wiring, genes placed by orthology)
Key: -> activation, -| inhibition, => induced expression, =| repressed expression, --- binding, -+- dissociation, ..> indirect effect, -/- lost interaction, ... state change.
sugt1 -> nod1
nod1 -> atg16l1; ripk2/103279342 [RIPK2]
atg16l1 --- atg5; atg12
atg16l1 -> gabarapl2 group (gabarapl2, gabarapl1, map1lc3c, map1lc3b, map1lc3a, 100566691 [MAP1LC])
atg12 -> gabarapl2 group
atg5 --- atg12
atg5 -> gabarapl2 group
ripk2/103279342 [RIPK2] -> ikbkg
ikbkg --- chuk/ikbkb
chuk/ikbkb phosphorylates nfkbia/nfkbib
nfkbia/nfkbib -+- rela
rela -> 100567753 [IL18]; il6; 100561101 [TNF]/103278072 [TNF]; 100563503 [IL8]; AcCATH-1/AcCATH-2a/AcCATH-3
ripk2/103279342 [RIPK2] -> tab1/tab2/tab3; traf3
traf3 -> ikbke
ikbke --- tbk1; tank
ikbke -> irf3/irf7 (phosphorylation)
irf3/irf7 -> 100562865 [IFNA]/103277687 [IFNA]
tab1/tab2/tab3 --- map3k7
map3k7 -> chuk/ikbkb; mapk1/mapk3; mapk10/mapk8/mapk9; mapk12 group (mapk12, mapk11, mapk13, mapk14) (phosphorylation)
mapk1/mapk3 -> jun (phosphorylation)
jun -> 100567753 [IL18]; il6; 100561101 [TNF]/103278072 [TNF]; 100563503 [IL8]; AcCATH-1/AcCATH-2a/AcCATH-3
mapk12 group -> jun (phosphorylation)
mapk10/mapk8/mapk9 -> jun (phosphorylation)
rbck1/sharpin/rnf31 -> ripk2/103279342 [RIPK2] (ubiquitination)
xiap -> ripk2/103279342 [RIPK2] (ubiquitination)
birc2 -> ripk2/103279342 [RIPK2] (ubiquitination)
traf2 group (traf2, traf5, traf6, 100566904 [TRAF2]) -> ripk2/103279342 [RIPK2]
tnfaip3 -> ripk2/103279342 [RIPK2]
ATP -> p2rx7
pycard -> 100554079 [CASP1]
irf9/103282327 [IRF9] --- stat1/stat2
Calcium cation -> casr/gprc6a
casr/gprc6a -> plcb2 group (plcb2, plcb4, plcb1, plcb3)
plcb2 group -> D-myo-Inositol 1,4,5-trisphosphate
D-myo-Inositol 1,4,5-trisphosphate -> itpr1/itpr2/itpr3
itpr1/itpr2/itpr3 -> Calcium cation
rnasel -> dhx33
pycard --- 100554079 [CASP1]
tlr4 -> ticam1; myd88
ticam1 -> irf3/irf7
myd88 -> irak4
irak4 --- traf6
irak4 -> ikbkg
nfkbia/nfkbib -> rela (dissociation)
traf6 --- ikbkg
100562865 [IFNA]/103277687 [IFNA] -> ifnar1/ifnar2
ifnar1/ifnar2 -> jak1; tyk2
jak1 --- tyk2
jak1 -> stat1/stat2
nampt -> cybb
cybb --- 100555174 [CYBA]
L-Homocysteine -> cybb
ripk1/ripk3/103282606 [RIPK3] -> dnm1l/100566729 [DNM1L]
sugt1 --- hsp90aa1/hsp90ab1
naip -> nlrc4
nlrc4 --- pycard
100552241 [NLRP12] --- pycard
100554079 [CASP1] -> 100567753 [IL18]
100552241 [NLRP12] -| rela
rhoa/100552508 [RHOA] -> pkn1/pkn2
prkcd -> nlrc4 (phosphorylation)
sting1 -> tbk1
tbk1 -> irf3/irf7; rela
rela -> 100562865 [IFNA]/103277687 [IFNA]

Genes
rnasel (100553088): ribonuclease L [K01165]
ctsb (100563878): cathepsin B [K01363; EC 3.4.22.1]
100554079: caspase-1 [K01370; EC 3.4.22.36]
bcl2 (100564886): apoptosis regulator Bcl-2 [K02161]
fadd (103279978): Fas associated via death domain [K02373]
nfkbib (100559564): NFKB inhibitor beta [K02581]
ripk1 (100556206): receptor interacting serine/threonine kinase 1 [K02861; EC 2.7.11.1]
100561101: tumor necrosis factor [K03156]
103278072: tumor necrosis factor [K03156]
traf2 (100561141): TNF receptor associated factor 2 [K03173; EC 2.3.2.27]
100566904: TNF receptor-associated factor 2 [K03173; EC 2.3.2.27]
traf3 (100555350): TNF receptor-associated factor 3 [K03174]
traf6 (100561211): TNF receptor associated factor 6 [K03175; EC 2.3.2.27]
panx1 (100558139): pannexin 1 [K03443]
nampt (100561247): nicotinamide phosphoribosyltransferase [K03462; EC 2.4.2.12]
100566740: thioredoxin-like [K03671]
103278638: thioredoxin-like [K03671]
hsp90aa1 (100556064): heat shock protein 90 alpha family class A member 1 [K04079]
hsp90ab1 (100567308): heat shock protein 90 alpha family class B member 1 [K04079]
mapk1 (100555877): mitogen-activated protein kinase 1 [K04371; EC 2.7.11.24]
mapk3 (100566699): mitogen-activated protein kinase 3 [K04371; EC 2.7.11.24]
tab1 (100555014): TAK1-binding protein 1 [K04403]
tab2 (100553005): TAK1-binding protein 2 [K04404]
map3k7 (100554725): mitogen-activated protein kinase kinase kinase 7 [K04427; EC 2.7.11.25]
mapk10 (100558211): mitogen-activated protein kinase 10 [K04440; EC 2.7.11.24]
mapk8 (100561907): mitogen-activated protein kinase 8 [K04440; EC 2.7.11.24]
mapk9 (100565814): mitogen-activated protein kinase 9 [K04440; EC 2.7.11.24]
mapk12 (100563538): mitogen-activated protein kinase 12 [K04441; EC 2.7.11.24]
mapk11 (100563731): mitogen-activated protein kinase 11 [K04441; EC 2.7.11.24]
mapk13 (100567479): mitogen-activated protein kinase 13 [K04441; EC 2.7.11.24]
mapk14 (100567676): mitogen-activated protein kinase 14 [K04441; EC 2.7.11.24]
jun (100567718): Jun proto-oncogene, AP-1 transcription factor subunit [K04448]
chuk (100565922): conserved helix-loop-helix ubiquitous kinase [K04467; EC 2.7.11.10]
100552508: transforming protein RhoA [K04513]
rhoa (100566989): ras homolog family member A [K04513]
bcl2l1 (100561922): BCL2 like 1 [K04570]
casr (100561507): calcium-sensing receptor [K04612]
gprc6a (100554469): G protein-coupled receptor family C group 6 member A [K04622]
irf9 (103282032): interferon regulatory factor 9 [K04693]
103282327: interferon regulatory factor 9 [K04693]
xiap (100557644): X-linked inhibitor of apoptosis [K04725; EC 2.3.2.27]
myd88 (100561767): myeloid differentiation primary response protein MyD88 [K04729]
irak4 (100556834): interleukin 1 receptor associated kinase 4 [K04733; EC 2.7.11.1]
nfkbia (100554664): NFKB inhibitor alpha [K04734]
rela (100556163): RELA proto-oncogene, NF-kB subunit [K04735]
itpr1 (100568038): inositol 1,4,5-trisphosphate receptor type 1 [K04958]
itpr2 (100567982): inositol 1,4,5-trisphosphate receptor type 2 [K04959]
itpr3 (100564450): inositol 1,4,5-trisphosphate receptor type 3 [K04960]
trpv2 (100566721): transient receptor potential cation channel subfamily V member 2 [K04971]
trpm2 (100556895): transient receptor potential cation channel subfamily M member 2 [K04977; EC 3.6.1.13]
trpm7 (100559024): transient receptor potential cation channel subfamily M member 7 [K04982; EC 2.7.11.1]
ifnar1 (103281135): interferon receptor 1 [K05130]
ifnar2 (103281133): interferon receptor 2 [K05131]
p2rx7 (100561255): purinergic receptor P2X 7 [K05220]
il6 (103279135): interleukin 6 [K05405]
tbk1 (100553575): TANK binding kinase 1 [K05410; EC 2.7.11.10]
irf3 (100561376): interferon regulatory factor 3 [K05411]
100562865: interferon beta-like [K05414]
103277687: interferon beta-like [K05414]
100567753: interleukin-18 [K05482]
ticam1 (103281181): toll-like receptor adapter molecule 1 [K05842]
plcb2 (100551754): phospholipase C beta 2 [K05858; EC 3.1.4.11]
plcb4 (100560758): phospholipase C beta 4 [K05858; EC 3.1.4.11]
plcb1 (100566853): phospholipase C beta 1 [K05858; EC 3.1.4.11]
plcb3 (100567752): phospholipase C beta 3 [K05858; EC 3.1.4.11]
vdac1 (100567844): voltage dependent anion channel 1 [K05862]
mfn2 (100557065): mitofusin 2 [K06030; EC 3.6.5.-]
prkcd (100553700): protein kinase C delta [K06068; EC 2.7.11.13]
pkn1 (100566151): protein kinase N1 [K06071; EC 2.7.11.13]
ikbkb (100551699): inhibitor of nuclear factor kappa B kinase subunit beta [K07209; EC 2.7.11.10]
ikbkg (100567119): inhibitor of nuclear factor kappa B kinase subunit gamma [K07210]
ikbke (100562496): inhibitor of nuclear factor kappa B kinase subunit epsilon [K07211; EC 2.7.11.10]
100555174: cytochrome b-245 light chain [K08009]
atg12 (100556912): autophagy related 12 [K08336]
atg5 (100560368): autophagy related 5 [K08339]
gabarapl2 (100558896): GABA type A receptor associated protein like 2 [K08341]
gabarapl1 (100564768): GABA type A receptor associated protein like 1 [K08341]
nod1 (100561251): nucleotide-binding oligomerization domain-containing protein 1 [K08727]
ripk2 (100557554): receptor interacting serine/threonine kinase 2 [K08846; EC 2.7.11.1]
103279342: receptor-interacting serine/threonine-protein kinase 2 [K08846; EC 2.7.11.1]
ripk3 (100562959): receptor interacting serine/threonine kinase 3 [K08847; EC 2.7.11.1]
103282606: ankyrin repeat and protein kinase domain-containing protein 1 [K08847; EC 2.7.11.1]
irf7 (103278516): interferon regulatory factor 7 [K09447]
traf5 (100555319): TNF receptor-associated factor 5 [K09849]
100563503: interleukin-8 [K10030]
tlr4 (100559216): toll like receptor 4 [K10160]
map1lc3c (100554335): microtubule associated protein 1 light chain 3 gamma [K10435]
map1lc3b (100562258): microtubule associated protein 1 light chain 3 beta [K10435]
map1lc3a (100563996): microtubule associated protein 1 light chain 3 alpha [K10435]
100566691: microtubule-associated proteins 1A/1B light chain 3C [K10435]
rbck1 (100562899): RanBP-type and C3HC4-type zinc finger-containing protein 1 [K10630; EC 2.3.2.31]
sharpin (100564158): RanBP-type and C3HC4-type zinc finger-containing protein 1 [K10630; EC 2.3.2.31]
jak1 (100559328): Janus kinase 1 [K11217; EC 2.7.10.2]
tyk2 (100566727): tyrosine kinase 2 [K11219; EC 2.7.10.2]
stat1 (100558595): signal transducer and activator of transcription 1 [K11220]
stat2 (103277767): signal transducer and activator of transcription 2 [K11221]
tnfaip3 (100564334): TNF alpha induced protein 3 [K11859; EC 3.4.19.12]
brcc3 (100562849): BRCA1/BRCA2-containing complex subunit 3 [K11864; EC 3.4.19.-]
rnf31 (100556556): E3 ubiquitin-protein ligase RNF31 [K11974; EC 2.3.2.31]
tank (100562175): TRAF family member associated NFKB activator [K12650]
nlrx1 (100552099): NLR family member X1 [K12653]
sting1 (100564513): transmembrane protein 173 [K12654]
tab3 (100558078): TAK1-binding protein 3 [K12793]
sugt1 (100552516): suppressor of G2 allele of SKP1 [K12795]
erbin (100556172): erbb2-interacting protein [K12796]
pycard (103279569): apoptosis-associated speck-like protein containing a CARD [K12799]
pstpip1 (100566825): proline-serine-threonine phosphatase interacting protein 1 [K12804]
nlrc4 (100561094): NLR family CARD domain-containing protein 4 [K12805]
naip (100553428): NLR family apoptosis inhibitory protein [K12807]
AcCATH-1 (103280241): cathelicidin antimicrobial peptide [K13916]
AcCATH-2a (103280242): cathelicidin antimicrobial peptide [K13916]
AcCATH-3 (103280243): cathelicidin antimicrobial peptide [K13916]
oas1 (100562806): 2'-5'-oligoadenylate synthetase [K14216; EC 2.7.7.84]
vdac2 (100565441): voltage dependent anion channel 2 [K15040]
vdac3 (100567680): voltage dependent anion channel 3 [K15041]
gpsm3 (100555914): G-protein signaling modulator 3 [K15838]
birc2 (100554030): baculoviral IAP repeat containing 2 [K16060]
dnm1l (100560647): dynamin 1 like [K17065; EC 3.6.5.5]
100566729: dynamin-1-like protein [K17065; EC 3.6.5.5]
dhx33 (100557910): DEAH-box helicase 33 [K17820; EC 5.6.2.6]
atg16l1 (100566672): autophagy related 16 like 1 [K17890]
mcu (100564844): mitochondrial calcium uniporter [K20858]
100552241: NACHT, LRR and PYD domains-containing protein 12 [K20865]
nek7 (100561378): NIMA related kinase 7 [K20876; EC 2.7.11.34]
antxr2 (100552156): anthrax toxin receptor [K20909]
tp53bp1 (103282074): tumor suppressor p53-binding protein 1 [K20915]
mfn1 (100561751): mitofusin 1 [K21356; EC 3.6.5.-]
cybb (100562545): cytochrome b-245 heavy chain [K21421; EC 1.-.-.-]
pkn2 (100555795): protein kinase N2 [K23691; EC 2.7.11.13]
